Transition from vegetative to reproductive shoot apical meristem

Organism: Dioscorea rotundata
Source: Plant Reactome R-DRO-8934257; GO: inflorescence development (GO:0010229)

Inferred computationally, by protein orthology, from the curated rice pathway; names of forms and residue numbers follow that pathway's proteins.

Parent pathway: Inflorescence development

Steps (the source gives no order):

(1) Expression of MADS14
Outputs: Homologues of MADS15
Takes place in: nucleoplasm
Where:
  Homologues of MADS15 = any of LOC120277363, DRNTG_29918, LOC120266966

(2) Expression of MADS15
Outputs: Homologues of MADS15
Takes place in: nucleoplasm

(3) Phosphorylation of FD1
Equation: FD1:CIPK3 => Phosphorylated FD1:CIPK3
Takes place in: nucleoplasm
Catalyst: LOC120264624, protein serine/threonine kinase activity (EC 2.7.11.-)
Where:
  FD1:CIPK3 = complex of LOC120264624, Ghost homologue of FD1
  Phosphorylated FD1:CIPK3 = complex of LOC120264624, Ghost homologue of Phosphorylated FD1 at S192

Genes (4): DRNTG_29918, LOC120264624, LOC120266966, LOC120277363